Organism: Brassica rapa
Source: MapMan bin assignment (PLAZA 5.0)

Large subunit delta (2):
BraA05t20995Z, BraA05t21975Z

Large subunit beta (1):
BraA09t40294Z

Medium subunit mu (1):
BraA09t37519Z

MapMan bin: Vesicle trafficking > post-Golgi trafficking > clathrin coated vesicle (CCV) machinery > AP-3 cargo adaptor complex
Identifier: 22.3.1.4
Parent bin: Vesicle trafficking > post-Golgi trafficking > clathrin coated vesicle (CCV) machinery
Child terms with annotated genes: Vesicle trafficking > post-Golgi trafficking > clathrin coated vesicle (CCV) machinery > AP-3 cargo adaptor complex > large subunit delta (AP3D) (2); Vesicle trafficking > post-Golgi trafficking > clathrin coated vesicle (CCV) machinery > AP-3 cargo adaptor complex > large subunit beta (AP3B) (1); Vesicle trafficking > post-Golgi trafficking > clathrin coated vesicle (CCV) machinery > AP-3 cargo adaptor complex > medium subunit mu (AP3M) (1)
